Glyoxylate cycle in Aurantiacibacter atlanticus

Class: Carbohydrate metabolism. Proteins placed by automatic annotation (unreviewed entries).

Sub-pathway: (S)-malate from isocitrate
Step 2 of 2: malate synthase (EC 2.3.3.9). Genes: glcB (CP97_08585, A0A0H4VG04)
  glyoxylate + acetyl-CoA + H2O = (S)-malate + CoA + H(+) [RHEA:18181]
